Organism: Arabidopsis thaliana
Source: MapMan bin assignment (MapMan store resource 532)

Genes assigned to this bin (1):
- AT5G50340 (DNA repair protein RadA-like protein)

MapMan bin: Cell division > DNA replication > organelle machinery > genome stability maintenance > RecA-activity effector (RadA)
Identifier: 13.1.6.8.4
Parent bin: Cell division > DNA replication > organelle machinery > genome stability maintenance
